A KEGG organism pathway
Organism: Aerococcus tenax (Prokaryotes > Bacteria > Bacilli > Aerococcus)
Derived from the reference map by orthology, which does not show that the pathway is active here.

## Reaction sequence 1
(1) alpha-D-Glucose => alpha-D-Glucose 6-phosphate. ATP + alpha-D-Glucose <=> ADP + alpha-D-Glucose 6-phosphate (R01786, EC 2.7.1.2). Catalysed by glucokinase: DBT50_008710.
(2) alpha-D-Glucose 6-phosphate <=> D-Fructose 6-phosphate (R13199, EC 5.3.1.9). Catalysed by glucose-6-phosphate isomerase: DBT50_009580.
(3) D-Fructose 6-phosphate => D-Fructose 1,6-bisphosphate. ATP + D-Fructose 6-phosphate <=> ADP + D-Fructose 1,6-bisphosphate (R00756, EC 2.7.1.11). Catalysed by 6-phosphofructokinase 1: pfkA (DBT50_009405).
(4) D-Fructose 1,6-bisphosphate <=> Glycerone phosphate + D-Glyceraldehyde 3-phosphate (R01068, EC 4.1.2.13). Catalysed by fructose-bisphosphate aldolase, class II: DBT50_006900.
(5) Glycerone phosphate <=> D-Glyceraldehyde 3-phosphate. D-Glyceraldehyde 3-phosphate <=> Glycerone phosphate (R01015, EC 5.3.1.1). Catalysed by triosephosphate isomerase (TIM): tpiA (DBT50_009770).
(6) D-Glyceraldehyde 3-phosphate <=> 3-Phospho-D-glyceroyl phosphate. D-Glyceraldehyde 3-phosphate + Orthophosphate + NAD+ <=> 3-Phospho-D-glyceroyl phosphate + NADH + H+ (R01061, EC 1.2.1.12). Catalysed by glyceraldehyde 3-phosphate dehydrogenase (phosphorylating): gap (DBT50_009760).
(7) 3-Phospho-D-glyceroyl phosphate <=> 3-Phospho-D-glycerate. ATP + 3-Phospho-D-glycerate <=> ADP + 3-Phospho-D-glyceroyl phosphate (R01512, EC 2.7.2.3). Catalysed by phosphoglycerate kinase: DBT50_009765.
(8) 3-Phospho-D-glycerate <=> 2-Phospho-D-glycerate. 2-Phospho-D-glycerate <=> 3-Phospho-D-glycerate (R01518, EC 5.4.2.11). Catalysed by 2,3-bisphosphoglycerate-dependent phosphoglycerate mutase: DBT50_005585, gpmA (DBT50_005590).
(9) 2-Phospho-D-glycerate <=> Phosphoenolpyruvate. 2-Phospho-D-glycerate <=> Phosphoenolpyruvate + H2O (R00658, EC 4.2.1.11). Catalysed by enolase 1/2/3: eno (DBT50_009775).
(10) Phosphoenolpyruvate => Pyruvate. ATP + Pyruvate <=> ADP + Phosphoenolpyruvate (R00200, EC 2.7.1.40). Catalysed by pyruvate kinase: pyk (DBT50_009410).

## Reaction sequence 2
(1) Pyruvate + Thiamin diphosphate => 2-(alpha-Hydroxyethyl)thiamine diphosphate. Pyruvate + Thiamin diphosphate <=> 2-(alpha-Hydroxyethyl)thiamine diphosphate + CO2 (R00014, EC 1.2.4.1). Catalysed by pyruvate dehydrogenase E1 component subunit alpha: pdhA (DBT50_008255); pyruvate dehydrogenase E1 component subunit beta: DBT50_008260.
(2) 2-(alpha-Hydroxyethyl)thiamine diphosphate + Enzyme N6-(lipoyl)lysine <=> [Dihydrolipoyllysine-residue acetyltransferase] S-acetyldihydrolipoyllysine + Thiamin diphosphate (R03270, EC 1.2.4.1). Catalysed by pyruvate dehydrogenase E1 component subunit alpha: pdhA; pyruvate dehydrogenase E1 component subunit beta: DBT50_008260.
(3) [Dihydrolipoyllysine-residue acetyltransferase] S-acetyldihydrolipoyllysine <=> Acetyl-CoA + Enzyme N6-(dihydrolipoyl)lysine. Acetyl-CoA + Enzyme N6-(dihydrolipoyl)lysine <=> CoA + [Dihydrolipoyllysine-residue acetyltransferase] S-acetyldihydrolipoyllysine (R02569, EC 2.3.1.12). Catalysed by pyruvate dehydrogenase E2 component (dihydrolipoyllysine-residue acetyltransferase): DBT50_008265.
  Alternative to steps 1-3: Pyruvate => Acetyl-CoA. Pyruvate + CoA + NAD+ <=> Acetyl-CoA + CO2 + NADH + H+ (R00209, EC 1.2.1.104). Catalysed by pyruvate dehydrogenase E1 component subunit alpha: pdhA; pyruvate dehydrogenase E1 component subunit beta: DBT50_008260; dihydrolipoyl dehydrogenase: lpdA (DBT50_0002770), lpdA (DBT50_008270); pyruvate dehydrogenase E2 component (dihydrolipoyllysine-residue acetyltransferase): DBT50_008265.
(4) Enzyme N6-(dihydrolipoyl)lysine <=> Enzyme N6-(lipoyl)lysine. Enzyme N6-(dihydrolipoyl)lysine + NAD+ <=> Enzyme N6-(lipoyl)lysine + NADH + H+ (R07618, EC 1.8.1.4). Catalysed by dihydrolipoyl dehydrogenase: lpdA.

## Further reactions
  D-Fructose 1,6-bisphosphate => D-Fructose 6-phosphate. D-Fructose 1,6-bisphosphate + H2O <=> D-Fructose 6-phosphate + Orthophosphate (R00762, EC 3.1.3.11). Catalysed by fructose-1,6-bisphosphatase III: DBT50_0001640.
  beta-D-Glucose => beta-D-Glucose 6-phosphate. ATP + beta-D-Glucose <=> ADP + beta-D-Glucose 6-phosphate (R01600, EC 2.7.1.2). Catalysed by glucokinase: DBT50_008710.
  alpha-D-Glucose 6-phosphate <=> beta-D-Glucose 6-phosphate (R02739, EC 5.3.1.9). Catalysed by glucose-6-phosphate isomerase: DBT50_009580.
  alpha-D-Glucose 6-phosphate <=> beta-D-Fructose 6-phosphate (R02740, EC 5.3.1.9). Catalysed by glucose-6-phosphate isomerase: DBT50_009580.
  Pyruvate <=> Phosphoenolpyruvate. ATP + Pyruvate + Orthophosphate <=> AMP + Phosphoenolpyruvate + Diphosphate (R00206, EC 2.7.9.1). Catalysed by pyruvate, orthophosphate dikinase: ppdK (DBT50_006450).
  Acetaldehyde <=> Acetate. Acetaldehyde + NAD+ + H2O <=> Acetate + NADH + H+ (R00710, EC 1.2.1.3). Catalysed by aldehyde dehydrogenase (NAD+): DBT50_003770, DBT50_007145.
  (S)-Lactate <=> Pyruvate. (S)-Lactate + NAD+ <=> Pyruvate + NADH + H+ (R00703, EC 1.1.1.27). Catalysed by L-lactate dehydrogenase: DBT50_0000395, DBT50_004590.
  Ethanol <=> Acetaldehyde. Ethanol + NAD+ <=> Acetaldehyde + NADH + H+ (R00754, EC 1.1.1.1). Catalysed by acetaldehyde dehydrogenase / alcohol dehydrogenase: adhE (DBT50_006350).
  D-Glucose 1-phosphate <=> alpha-D-Glucose 6-phosphate (R00959, EC 5.4.2.2). Catalysed by phosphoglucomutase: DBT50_0001480.
  D-Glucose => alpha-D-Glucose 6-phosphate. Protein N(pi)-phospho-L-histidine + D-Glucose <=> Protein histidine + alpha-D-Glucose 6-phosphate (R02738, EC 2.7.1.199). Catalysed by glucose PTS system EIICB or EIICBA component: DBT50_005615; glucose PTS system EIICBA or EIICB component: DBT50_004095.
  Salicin 6-phosphate => beta-D-Glucose 6-phosphate. Salicin 6-phosphate + H2O <=> Salicyl alcohol + beta-D-Glucose 6-phosphate (R05134, EC 3.2.1.86). Catalysed by 6-phospho-beta-glucosidase: DBT50_0001770, DBT50_0002225.
  Arbutin 6-phosphate => beta-D-Glucose 6-phosphate. Arbutin 6-phosphate + H2O <=> Hydroquinone + beta-D-Glucose 6-phosphate (R05133, EC 3.2.1.86). Catalysed by 6-phospho-beta-glucosidase: DBT50_0001770, DBT50_0002225.

Name of this pathway: Glycolysis / Gluconeogenesis - Aerococcus tenax
KEGG pathway atj00010
Class: Metabolism > Carbohydrate metabolism

## Modules complete in this genome
  Glycolysis, core module involving three-carbon compounds (M00002)
  Glycolysis (Embden-Meyerhof pathway), glucose => pyruvate (M00001)
  Pyruvate oxidation, pyruvate => acetyl-CoA (M00307)
